Pathway: Biosynthesis of unsaturated fatty acids - Nyctereutes procyonoides (raccoon dog)
KEGG pathway npo01040
Organism: Nyctereutes procyonoides (raccoon dog) (Eukaryotes > Animals > Mammals > Carnivora)
Derived from the reference map by orthology, which does not show that the pathway is active here.
Class: Metabolism > Lipid metabolism

beta-Oxidation, peroxisome, VLCFA (module M00861, complete in this genome):
(1) (6Z,9Z,12Z,15Z,18Z,21Z)-Tetracosahexaenoyl-CoA => (2E,6Z,9Z,12Z,15Z,18Z,21Z)-Tetracosaheptaenoyl-CoA. (6Z,9Z,12Z,15Z,18Z,21Z)-Tetracosahexaenoyl-CoA + Oxygen <=> (2E,6Z,9Z,12Z,15Z,18Z,21Z)-Tetracosaheptaenoyl-CoA + Hydrogen peroxide (R07934, EC 1.3.3.6). Catalysed by acyl-CoA oxidase: ACOX1 (129505875), ACOX3 (129510119).
(2) (2E,6Z,9Z,12Z,15Z,18Z,21Z)-Tetracosaheptaenoyl-CoA => (3R,6Z,9Z,12Z,15Z,18Z,21Z)-3-Hydroxytetracosahexaenoyl-CoA. (3R,6Z,9Z,12Z,15Z,18Z,21Z)-3-Hydroxytetracosahexaenoyl-CoA <=> (2E,6Z,9Z,12Z,15Z,18Z,21Z)-Tetracosaheptaenoyl-CoA + H2O (R07935, EC 4.2.1.119). Catalysed by (3R)-3-hydroxyacyl-CoA dehydrogenase / 3a,7a,12a-trihydroxy-5b-cholest-24-enoyl-CoA hydratase / enoyl-CoA hydratase 2: HSD17B4 (129494700).
(3) (3R,6Z,9Z,12Z,15Z,18Z,21Z)-3-Hydroxytetracosahexaenoyl-CoA => (6Z,9Z,12Z,15Z,18Z,21Z)-3-Oxotetracosahexaenoyl-CoA. (3R,6Z,9Z,12Z,15Z,18Z,21Z)-3-Hydroxytetracosahexaenoyl-CoA + NAD+ <=> (6Z,9Z,12Z,15Z,18Z,21Z)-3-Oxotetracosahexaenoyl-CoA + NADH + H+ (R07936, EC 1.1.1.-). Catalysed by (3R)-3-hydroxyacyl-CoA dehydrogenase / 3a,7a,12a-trihydroxy-5b-cholest-24-enoyl-CoA hydratase / enoyl-CoA hydratase 2: HSD17B4.
(4) (6Z,9Z,12Z,15Z,18Z,21Z)-3-Oxotetracosahexaenoyl-CoA => (4Z,7Z,10Z,13Z,16Z,19Z)-Docosahexaenoyl-CoA. (4Z,7Z,10Z,13Z,16Z,19Z)-Docosahexaenoyl-CoA + Acetyl-CoA <=> CoA + (6Z,9Z,12Z,15Z,18Z,21Z)-3-Oxotetracosahexaenoyl-CoA (R07937, EC 2.3.1.16, 2.3.1.176). Catalysed by acetyl-CoA acyltransferase 1: ACAA1 (129506933); sterol carrier protein 2: SCP2 (129496768).
(5) New starting compound: (6Z,9Z,12Z,15Z,18Z)-Tetracosapentaenoyl-CoA => (2E,6Z,9Z,12Z,15Z,18Z)-Tetracosahexaenoyl-CoA. (6Z,9Z,12Z,15Z,18Z)-Tetracosapentaenoyl-CoA + Oxygen <=> (2E,6Z,9Z,12Z,15Z,18Z)-Tetracosahexaenoyl-CoA + Hydrogen peroxide (R07950, EC 1.3.3.6). Catalysed by acyl-CoA oxidase: ACOX1, ACOX3.
(6) (2E,6Z,9Z,12Z,15Z,18Z)-Tetracosahexaenoyl-CoA => (3R,6Z,9Z,12Z,15Z,18Z)-3-Hydroxytetracosapentaenoyl-CoA. (3R,6Z,9Z,12Z,15Z,18Z)-3-Hydroxytetracosapentaenoyl-CoA <=> (2E,6Z,9Z,12Z,15Z,18Z)-Tetracosahexaenoyl-CoA + H2O (R07951, EC 4.2.1.119). Catalysed by (3R)-3-hydroxyacyl-CoA dehydrogenase / 3a,7a,12a-trihydroxy-5b-cholest-24-enoyl-CoA hydratase / enoyl-CoA hydratase 2: HSD17B4.
(7) (3R,6Z,9Z,12Z,15Z,18Z)-3-Hydroxytetracosapentaenoyl-CoA => (6Z,9Z,12Z,15Z,18Z)-3-Oxotetracosapentaenoyl-CoA. (3R,6Z,9Z,12Z,15Z,18Z)-3-Hydroxytetracosapentaenoyl-CoA + NAD+ <=> (6Z,9Z,12Z,15Z,18Z)-3-Oxotetracosapentaenoyl-CoA + NADH + H+ (R07952, EC 1.1.1.-). Catalysed by (3R)-3-hydroxyacyl-CoA dehydrogenase / 3a,7a,12a-trihydroxy-5b-cholest-24-enoyl-CoA hydratase / enoyl-CoA hydratase 2: HSD17B4.
(8) (6Z,9Z,12Z,15Z,18Z)-3-Oxotetracosapentaenoyl-CoA => (4Z,7Z,10Z,13Z,16Z)-Docosapentaenoyl-CoA. (4Z,7Z,10Z,13Z,16Z)-Docosapentaenoyl-CoA + Acetyl-CoA <=> CoA + (6Z,9Z,12Z,15Z,18Z)-3-Oxotetracosapentaenoyl-CoA (R07953, EC 2.3.1.16, 2.3.1.176). Catalysed by acetyl-CoA acyltransferase 1: ACAA1; sterol carrier protein 2: SCP2.

Further reactions:
  (4Z,7Z,10Z,13Z,16Z,19Z)-Docosahexaenoyl-CoA => (4Z,7Z,10Z,13Z,16Z,19Z)-Docosahexaenoic acid. (4Z,7Z,10Z,13Z,16Z,19Z)-Docosahexaenoyl-CoA + H2O <=> CoA + (4Z,7Z,10Z,13Z,16Z,19Z)-Docosahexaenoic acid (R08180, EC 3.1.2.2). Catalysed by acyl-coenzyme A thioesterase 1/2/4: 129496023, ACOT4 (129496025).
  Palmitoyl-CoA => Hexadecanoic acid. Palmitoyl-CoA + H2O <=> CoA + Hexadecanoic acid (R01274, EC 3.1.2.2). Catalysed by acyl-coenzyme A thioesterase 1/2/4: 129496023, ACOT4; acyl-coenzyme A thioesterase 7: ACOT7 (129497472).
  Palmitoyl-CoA => 3-Oxostearoyl-CoA + CO2 + CoA. Malonyl-CoA + Palmitoyl-CoA <=> 3-Oxostearoyl-CoA + CoA + CO2 (R07758, EC 2.3.1.199). Catalysed by elongation of very long chain fatty acids protein 6: ELOVL6 (129521140).
  3-Oxostearoyl-CoA + NADPH + H+ => NADP+ + 3-Hydroxyoctadecanoyl-CoA. 3-Oxostearoyl-CoA + NADPH + H+ <=> 3-Hydroxyoctadecanoyl-CoA + NADP+ (R07759, EC 1.1.1.330). Catalysed by 17beta-estradiol 17-dehydrogenase / very-long-chain 3-oxoacyl-CoA reductase: HSD17B12 (129494107).
  3-Hydroxyoctadecanoyl-CoA => (2E)-Octadecenoyl-CoA. 3-Hydroxyoctadecanoyl-CoA <=> (2E)-Octadecenoyl-CoA + H2O (R07760, EC 4.2.1.134). Catalysed by very-long-chain (3R)-3-hydroxyacyl-CoA dehydratase: HACD4 (129494720), HACD2 (129504034), HACD3 (129506242), HACD1 (129514210).
  NADPH + H+ + (2E)-Octadecenoyl-CoA => Stearoyl-CoA. (2E)-Octadecenoyl-CoA + NADPH + H+ <=> Stearoyl-CoA + NADP+ (R07761, EC 1.3.1.93). Catalysed by very-long-chain enoyl-CoA reductase: TECR (129522448).
  Stearoyl-CoA => Oleoyl-CoA. Stearoyl-CoA + 2 Ferrocytochrome b5 + Oxygen + 2 H+ <=> Oleoyl-CoA + 2 Ferricytochrome b5 + 2 H2O (R02222, EC 1.14.19.1). Catalysed by stearoyl-CoA desaturase (Delta-9 desaturase): SCD5 (129501815), SCD (129493659).
  Oleoyl-CoA => (9Z)-Octadecenoic acid. Oleoyl-CoA + H2O <=> CoA + (9Z)-Octadecenoic acid (R08176, EC 3.1.2.2). Catalysed by acyl-coenzyme A thioesterase 1/2/4: 129496023, ACOT4; acyl-coenzyme A thioesterase 7: ACOT7.
  Linoleoyl-CoA => gamma-Linolenoyl-CoA. Linoleoyl-CoA + 2 Ferrocytochrome b5 + Oxygen + 2 H+ <=> gamma-Linolenoyl-CoA + 2 Ferricytochrome b5 + 2 H2O (R03814, EC 1.14.19.3). Catalysed by acyl-CoA 6-desaturase (Delta-6 desaturase): FADS2 (129500992).
  gamma-Linolenoyl-CoA => (6Z,9Z,12Z)-Octadecatrienoic acid. gamma-Linolenoyl-CoA + H2O <=> CoA + (6Z,9Z,12Z)-Octadecatrienoic acid (R08181, EC 3.1.2.2). Catalysed by acyl-coenzyme A thioesterase 1/2/4: 129496023, ACOT4; acyl-coenzyme A thioesterase 7: ACOT7.
  Linoleoyl-CoA => Linoleate. Linoleoyl-CoA + H2O <=> CoA + Linoleate (R08177, EC 3.1.2.2). Catalysed by acyl-coenzyme A thioesterase 1/2/4: 129496023, ACOT4; acyl-coenzyme A thioesterase 7: ACOT7.
  (9Z,12Z,15Z)-Octadecatrienoyl-CoA => (6Z,9Z,12Z,15Z)-Octadecatetraenoyl-CoA. (9Z,12Z,15Z)-Octadecatrienoyl-CoA + 2 Ferrocytochrome b5 + Oxygen + 2 H+ <=> (6Z,9Z,12Z,15Z)-Octadecatetraenoyl-CoA + 2 Ferricytochrome b5 + 2 H2O (R07933, EC 1.14.19.3). Catalysed by acyl-CoA 6-desaturase (Delta-6 desaturase): FADS2.
  (9Z,12Z,15Z)-Octadecatrienoyl-CoA => (9Z,12Z,15Z)-Octadecatrienoic acid. (9Z,12Z,15Z)-Octadecatrienoyl-CoA + H2O <=> CoA + (9Z,12Z,15Z)-Octadecatrienoic acid (R08178, EC 3.1.2.2). Catalysed by acyl-coenzyme A thioesterase 1/2/4: 129496023, ACOT4; acyl-coenzyme A thioesterase 7: ACOT7.
  Oleoyl-CoA => (6Z,9Z)-Octadecadienoyl-CoA. Oleoyl-CoA + 2 Ferrocytochrome b5 + Oxygen + 2 H+ <=> (6Z,9Z)-Octadecadienoyl-CoA + 2 Ferricytochrome b5 + 2 H2O (R12167, EC 1.14.19.3). Catalysed by acyl-CoA 6-desaturase (Delta-6 desaturase): FADS2.
  Stearoyl-CoA => Octadecanoic acid. Stearoyl-CoA + H2O <=> CoA + Octadecanoic acid (R08174, EC 3.1.2.2). Catalysed by acyl-coenzyme A thioesterase 1/2/4: 129496023, ACOT4; acyl-coenzyme A thioesterase 7: ACOT7.
  Eicosanoyl-CoA => Icosanoic acid. Eicosanoyl-CoA + H2O <=> CoA + Icosanoic acid (R08175, EC 3.1.2.2). Catalysed by acyl-coenzyme A thioesterase 1/2/4: 129496023, ACOT4.
  (9Z,12Z,15Z,18Z,21Z)-Tetracosapentaenoyl-CoA => (6Z,9Z,12Z,15Z,18Z,21Z)-Tetracosahexaenoyl-CoA. (9Z,12Z,15Z,18Z,21Z)-Tetracosapentaenoyl-CoA + 2 Ferrocytochrome b5 + Oxygen + 2 H+ <=> (6Z,9Z,12Z,15Z,18Z,21Z)-Tetracosahexaenoyl-CoA + 2 Ferricytochrome b5 + 2 H2O (R11110, EC 1.14.19.3). Catalysed by acyl-CoA 6-desaturase (Delta-6 desaturase): FADS2.
  (9Z,12Z,15Z,18Z)-Tetracosatetraenoyl-CoA => (6Z,9Z,12Z,15Z,18Z)-Tetracosapentaenoyl-CoA. (9Z,12Z,15Z,18Z)-Tetracosatetraenoyl-CoA + 2 Ferrocytochrome b5 + Oxygen + 2 H+ <=> (6Z,9Z,12Z,15Z,18Z)-Tetracosapentaenoyl-CoA + 2 Ferricytochrome b5 + 2 H2O (R11111, EC 1.14.19.3). Catalysed by acyl-CoA 6-desaturase (Delta-6 desaturase): FADS2.
  Icosenoyl-CoA => (8Z,11Z)-Icosadienoyl-CoA. Icosenoyl-CoA + 2 Ferrocytochrome b5 + Oxygen + 2 H+ <=> (8Z,11Z)-Icosadienoyl-CoA + 2 Ferricytochrome b5 + 2 H2O (R12168, EC 1.14.19.3). Catalysed by acyl-CoA 6-desaturase (Delta-6 desaturase): FADS2.
  (8Z,11Z)-Icosadienoyl-CoA => (5Z,8Z,11Z)-Icosatrienoyl-CoA. (8Z,11Z)-Icosadienoyl-CoA + 2 Ferrocytochrome b5 + Oxygen + 2 H+ <=> (5Z,8Z,11Z)-Icosatrienoyl-CoA + 2 Ferricytochrome b5 + 2 H2O (R12169, EC 1.14.19.44). Catalysed by acyl-CoA (8-3)-desaturase (Delta-5 desaturase): FADS1 (129500987).
  (11Z,14Z,17Z)-Icosatrienoyl-CoA => (8Z,11Z,14Z,17Z)-Icosatetraenoyl-CoA. (11Z,14Z,17Z)-Icosatrienoyl-CoA + 2 Ferrocytochrome b5 + Oxygen + 2 H+ <=> (8Z,11Z,14Z,17Z)-Icosatetraenoyl-CoA + 2 Ferricytochrome b5 + 2 H2O (R12170, EC 1.14.19.3). Catalysed by acyl-CoA 6-desaturase (Delta-6 desaturase): FADS2.
  (8Z,11Z,14Z,17Z)-Icosatetraenoyl-CoA => (5Z,8Z,11Z,14Z,17Z)-Icosapentaenoyl-CoA. (8Z,11Z,14Z,17Z)-Icosatetraenoyl-CoA + 2 Ferrocytochrome b5 + Oxygen + 2 H+ <=> (5Z,8Z,11Z,14Z,17Z)-Icosapentaenoyl-CoA + 2 Ferricytochrome b5 + 2 H2O (R11060, EC 1.14.19.44). Catalysed by acyl-CoA (8-3)-desaturase (Delta-5 desaturase): FADS1.
  (5Z,8Z,11Z,14Z,17Z)-Icosapentaenoyl-CoA => (5Z,8Z,11Z,14Z,17Z)-Icosapentaenoic acid. (5Z,8Z,11Z,14Z,17Z)-Icosapentaenoyl-CoA + H2O <=> CoA + (5Z,8Z,11Z,14Z,17Z)-Icosapentaenoic acid (R08179, EC 3.1.2.2). Catalysed by acyl-coenzyme A thioesterase 1/2/4: 129496023, ACOT4.
  (11Z,14Z)-Icosadienoyl-CoA => 8,11,14-Eicosatrienoyl-CoA. (11Z,14Z)-Icosadienoyl-CoA + 2 Ferrocytochrome b5 + Oxygen + 2 H+ <=> 8,11,14-Eicosatrienoyl-CoA + 2 Ferricytochrome b5 + 2 H2O (R12171, EC 1.14.19.3). Catalysed by acyl-CoA 6-desaturase (Delta-6 desaturase): FADS2.
  8,11,14-Eicosatrienoyl-CoA => Dihomo-gamma-linolenate. 8,11,14-Eicosatrienoyl-CoA + H2O <=> CoA + Dihomo-gamma-linolenate (R08182, EC 3.1.2.2). Catalysed by acyl-coenzyme A thioesterase 1/2/4: 129496023, ACOT4.
  8,11,14-Eicosatrienoyl-CoA => Arachidonyl-CoA. 8,11,14-Eicosatrienoyl-CoA + 2 Ferrocytochrome b5 + Oxygen + 2 H+ <=> Arachidonyl-CoA + 2 Ferricytochrome b5 + 2 H2O (R11059, EC 1.14.19.44). Catalysed by acyl-CoA (8-3)-desaturase (Delta-5 desaturase): FADS1.
  Arachidonyl-CoA => Arachidonate. Arachidonyl-CoA + H2O <=> CoA + Arachidonate (R08183, EC 3.1.2.2). Catalysed by acyl-coenzyme A thioesterase 1/2/4: 129496023, ACOT4.
  Palmitoyl-CoA => Sapienoyl-CoA. Palmitoyl-CoA + 2 Ferrocytochrome b5 + Oxygen + 2 H+ <=> Sapienoyl-CoA + 2 Ferricytochrome b5 + 2 H2O (R12172, EC 1.14.19.3). Catalysed by acyl-CoA 6-desaturase (Delta-6 desaturase): FADS2.
  Palmitoyl-CoA => Palmitoleoyl-CoA. Palmitoyl-CoA + 2 Ferrocytochrome b5 + Oxygen + 2 H+ <=> Palmitoleoyl-CoA + 2 Ferricytochrome b5 + 2 H2O (R12173, EC 1.14.19.1). Catalysed by stearoyl-CoA desaturase (Delta-9 desaturase): SCD5, SCD.

Other genes on the map:
  ELOVL1 (129520865): elongation of very long chain fatty acids protein 1 [K10247; EC 2.3.1.199]
  ELOVL2 (129507988): elongation of very long chain fatty acids protein 2 [K10205; EC 2.3.1.199]
  ELOVL3 (129493951): elongation of very long chain fatty acids protein 3 [K10248; EC 2.3.1.199]
  ELOVL4 (129513124): elongation of very long chain fatty acids protein 4 [K10249; EC 2.3.1.199]
  ELOVL5 (129512595): elongation of very long chain fatty acids protein 5 [K10244; EC 2.3.1.199]
  ELOVL7 (129513672): elongation of very long chain fatty acids protein 7 [K10250; EC 2.3.1.199]
  129494523: bile acid-CoA:amino acid N-acyltransferase-like [K00659; EC 2.3.1.65, 3.1.2.27, 3.1.2.2]
  129494875: acyl-coenzyme A amino acid N-acyltransferase 2-like isoform X1 [K00659; EC 2.3.1.65, 3.1.2.27, 3.1.2.2]

Compounds on the reference map, across all species:
Palmitoyl-CoA; Arachidonate; Hexadecanoic acid; Stearoyl-CoA; Oleoyl-CoA; (9Z)-Octadecenoic acid; Oleoyl-[acyl-carrier protein]; Octadecanoic acid; Linoleate; Eicosanoyl-CoA; Linoleoyl-CoA; Arachidonyl-CoA; gamma-Linolenoyl-CoA; Dihomo-gamma-linolenate; 8,11,14-Eicosatrienoyl-CoA; Octadecanoyl-[acyl-carrier protein]; Hexadecanoyl-[acp]; Icosanoic acid; (6Z,9Z,12Z)-Octadecatrienoic acid; (9Z,12Z,15Z)-Octadecatrienoic acid; (5Z,8Z,11Z,14Z,17Z)-Icosapentaenoic acid; (4Z,7Z,10Z,13Z,16Z,19Z)-Docosahexaenoic acid; Docosanoic acid; Erucic acid; Tetracosanoic acid; (15Z)-Tetracosenoic acid; Linoleoyl-[acyl-carrier protein]; alpha-Linolenoyl-ACP; (9Z,12Z,15Z)-Octadecatrienoyl-CoA; (6Z,9Z,12Z,15Z)-Octadecatetraenoyl-CoA; (8Z,11Z,14Z,17Z)-Icosatetraenoyl-CoA; (5Z,8Z,11Z,14Z,17Z)-Icosapentaenoyl-CoA; (7Z,10Z,13Z,16Z,19Z)-Docosapentaenoyl-CoA; (9Z,12Z,15Z,18Z,21Z)-Tetracosapentaenoyl-CoA; (6Z,9Z,12Z,15Z,18Z,21Z)-Tetracosahexaenoyl-CoA; (4Z,7Z,10Z,13Z,16Z,19Z)-Docosahexaenoyl-CoA; (7Z,10Z,13Z,16Z)-Docosatetraenoyl-CoA; (9Z,12Z,15Z,18Z)-Tetracosatetraenoyl-CoA; (6Z,9Z,12Z,15Z,18Z)-Tetracosapentaenoyl-CoA; (4Z,7Z,10Z,13Z,16Z)-Docosapentaenoyl-CoA; (11Z,14Z,17Z)-Icosatrienoyl-CoA; (11Z,14Z)-Icosadienoyl-CoA; (7Z,10Z,13Z,16Z,19Z)-Docosapentaenoic acid; Icosatrienoic acid; Icosadienoic acid; Icosenoic acid; Adrenic acid; Docosanoyl-CoA; Tetracosanoyl-CoA; Icosenoyl-CoA; Docosenoyl-CoA; Tetracosenoyl-CoA; (13Z,16Z)-Docosadienoic acid; (13Z,16Z)-Docosadienoyl-CoA; Ximenoyl-CoA; Palmitoleoyl-CoA; Cerotoyl-CoA; Montanoyl-CoA; (6Z,9Z)-Octadecadienoyl-CoA; (8Z,11Z)-Icosadienoyl-CoA; (5Z,8Z,11Z)-Icosatrienoyl-CoA; (7Z,10Z,13Z)-Docosatrienoyl-CoA; Sapienoyl-CoA; cis-Vaccenoyl-CoA; Paullinoyl-CoA; (11Z,14Z,17Z,20Z,23Z)-Hexacosapentaenoyl-CoA; (13Z,16Z,19Z,22Z,25Z)-Octacosapentaenoyl-CoA; (8Z,11Z,14Z,17Z,20Z,23Z)-Hexacosahexaenoyl-CoA; (10Z,13Z,16Z,19Z,22Z,25Z)-Octacosahexaenoyl-CoA; (11Z,14Z,17Z,20Z)-Hexacosatetraenoyl-CoA; (13Z,16Z,19Z,22Z)-Octacosatetraenoyl-CoA; (8Z,11Z,14Z,17Z,20Z)-Hexacosapentaenoyl-CoA; (10Z,13Z,16Z,19Z,22Z)-Octacosapentaenoyl-CoA; (6Z,9Z)-Hexadecadienoyl-CoA

Modules complete in this genome:
  Fatty acid elongation in endoplasmic reticulum (M00415)
  beta-Oxidation, peroxisome, VLCFA (M00861)
